Longevity regulating pathway - multiple species - Bactrocera dorsalis (oriental fruit fly)
KEGG pathway bdr04213
Organism: Bactrocera dorsalis (oriental fruit fly) (Eukaryotes > Animals > Insects > Diptera)
Derived from the reference map by orthology, which does not show that the pathway is active here.
Class: Organismal Systems > Aging

Interactions and regulation (reference wiring, genes placed by orthology)
* Key: -> activation, -| inhibition, => induced expression, =| repressed expression, --- binding, -+- dissociation, ..> indirect effect, -/- lost interaction, ... state change.
* 105230971 [IGF1R] -> Ras85D
* Ras85D -> Pi3K92E/Pi3K21B
* Pi3K92E/Pi3K21B -> Phosphatidylinositol-3,4,5-trisphosphate
* Phosphatidylinositol-3,4,5-trisphosphate -> Akt
* Akt -> rut group (rut, Adcy2, Ac3, Adcy8, Ac13E)
* Akt -| foxo (phosphorylation)
* Akt -> Tor/105223030 [RAPTOR] (phosphorylation)
* Akt -> AMPKalpha/alc (indirect effect)
* rut group -> 3',5'-Cyclic AMP
* 3',5'-Cyclic AMP -> Pka-C1
* Pka-C1 -| foxo (phosphorylation)
* foxo => Sod2; 105227717 [katE]; Atg5
* AMPKalpha/alc -| Tor/105223030 [RAPTOR]
* Tor/105223030 [RAPTOR] -> 125778605 [RPS6KB]/105224794 [RPS6KB] (phosphorylation)
* chico -> Pi3K92E/Pi3K21B
* Ilp7 group (Ilp7, 105231315 [INS], 105231318 [INS], 105233014 [INS], 105233484 [INS], 109580026 [INS], 105231314 [INS], 125778913 [INS]) -> 105230971 [IGF1R]
* 105230971 [IGF1R] -> chico; Pi3K92E/Pi3K21B
* foxo => Sod2 group (Sod2, Sod3, Sod1, 105229497 [SOD1]); Hsc70-1 group (Hsc70-1, Hsc70-4, l(2)efl, 105231830 [HSPA1_6_8], 105233698 [HSPA1_6_8], 125775801 [HSPA1_6_8], 125775802 [HSPA1_6_8], 125775803 [HSPA1_6_8], 125775804 [HSPA1_6_8], 125775805 [HSPA1_6_8], 125775806 [HSPA1_6_8], 125776475 [HSPA1_6_8], 125775287 [HSPA1_6_8], 105230421 [HSPA1_6_8])
* Tor/105223030 [RAPTOR] -| Thor
* Thor => Sod2 group; Hsc70-1 group
* Sirt1 -> foxo
* HDAC1 -| Sirt1 (indirect effect)
* chico -> Pi3K92E
* Pi3K92E -> Phosphatidylinositol-3,4,5-trisphosphate
* 125778605 [RPS6KB]/105224794 [RPS6KB] -| 125776230 [FOXA2]
* 125776230 [FOXA2] => Sod2; 105227717 [katE]
* Ras85D -> ACXD
* ACXD -> 3',5'-Cyclic AMP

Genes
* 105231315: uncharacterized protein LOC105231315 [K04526]
* 105231318: LIRP [K04526]
* 105233014: probable insulin-like peptide 1 [K04526]
* 105233484: insulin [K04526]
* 109580026: LIRP [K04526]
* 105231314: probable insulin-like peptide 1 [K04526]
* 125778913: probable insulin-like peptide 1 [K04526]
* 105230971: insulin-like receptor [K05087; EC 2.7.10.1]
* chico (105225362): insulin receptor substrate 1 [K16172]
* Ras85D (105229606): ras-like protein 1 [K07827]
* Pi3K92E (105233251): phosphatidylinositol 4,5-bisphosphate 3-kinase catalytic subunit delta isoform [K00922; EC 2.7.1.153]
* Pi3K21B (105229287): phosphatidylinositol 3-kinase regulatory subunit gamma [K02649]
* Akt (105227086): v-akt murine thymoma viral oncogene homolog 1 [K04456; EC 2.7.11.1]
* rut (105225223): Ca(2+)/calmodulin-responsive adenylate cyclase isoform X1 [K08041; EC 4.6.1.1]
* Adcy2 (105227411): adenylate cyclase type 2 isoform X1 [K08042; EC 4.6.1.1]
* Ac3 (105222173): adenylate cyclase type 3 isoform X1 [K08043; EC 4.6.1.1]
* Adcy8 (105225020): adenylyl cyclase 78C isoform X1 [K08048; EC 4.6.1.1]
* Ac13E (105225576): adenylate cyclase type 9 isoform X1 [K08049; EC 4.6.1.1]
* Pka-C1 (105226771): cAMP-dependent protein kinase catalytic subunit 1 [K04345; EC 2.7.11.11]
* foxo (105234144): forkhead box protein O isoform X1 [K09408]
* Sod2 (105226677): superoxide dismutase [Mn], mitochondrial [K04564; EC 1.15.1.1]
* 105227717: catalase isoform X1 [K03781; EC 1.11.1.6]
* Atg5 (105226856): autophagy protein 5 [K08339]
* AMPKalpha (105226170): 5'-AMP-activated protein kinase catalytic subunit alpha-2 [K07198; EC 2.7.11.31]
* alc (105230668): 5'-AMP-activated protein kinase subunit beta-1 [K07199]
* Tor (105222371): target of rapamycin [K07203; EC 2.7.11.1]
* 105223030: regulatory-associated protein of mTOR isoform X1 [K07204]
* 125778605: ribosomal protein S6 kinase beta-2-like [K04688; EC 2.7.11.1]
* 105224794: ribosomal protein S6 kinase beta-2 [K04688; EC 2.7.11.1]
* Sirt1 (105223119): NAD-dependent histone deacetylase sirtuin-1 [K11411; EC 2.3.1.286]
* Ilp7 (105228868): probable insulin-like peptide 7 [K19805]
* Sod3 (105233497): extracellular superoxide dismutase [Cu-Zn] isoform X1 [K04565; EC 1.15.1.1]
* 105229497: superoxide dismutase [Cu-Zn] isoform X2 [K04565; EC 1.15.1.1]
* Sod1 (105229447): superoxide dismutase [K04565; EC 1.15.1.1]
* Thor (105229288): eukaryotic translation initiation factor 4E-binding protein [K18644]
* 105231830: heat shock 70 kDa protein cognate 2 [K03283]
* Hsc70-1 (105224006): heat shock 70 kDa protein cognate 1 [K03283]
* 105233698: heat shock protein 68 [K03283]
* 125775801: heat shock protein 70-like [K03283]
* 125775802: heat shock protein 70-like [K03283]
* 125775803: heat shock protein 70-like [K03283]
* 125775804: heat shock protein 70 [K03283]
* 125775805: heat shock protein 70-like [K03283]
* 125775806: heat shock protein 70-like [K03283]
* 125776475: heat shock protein 68-like [K03283]
* 125775287: heat shock protein 68-like isoform X1 [K03283]
* Hsc70-4 (105229596): heat shock 70 kDa protein cognate 4 [K03283]
* 105230421: heat shock protein 68 [K03283]
* l(2)efl (105227733): protein lethal(2)essential for life [K09542]
* HDAC1 (105227119): histone deacetylase HDAC1 [K06067; EC 3.5.1.98]
* 125776230: protein fork head-like [K08035]
* ACXD (105230064): adenylyl cyclase X E isoform X1 [K01768; EC 4.6.1.1]
